Adenosylcobalamin biosynthesis in Bacteroides faecalis

Class: Cofactor biosynthesis. Proteins placed by automatic annotation (unreviewed entries).

Sub-pathway: adenosylcobalamin from cob(II)yrinate a,c-diamide
Step 2 of 7: corrinoid adenosyltransferase (EC 2.5.1.17). Genes: KGMB02408_44130 (A0A401M121)
  2 cob(II)yrinate a,c diamide + reduced [electron-transfer flavoprotein] + 2 ATP = 2 adenosylcob(III)yrinate a,c-diamide + 2 triphosphate + oxidized [electron-transfer flavoprotein] + 3 H(+) [RHEA:11528]
  2 cob(II)alamin + reduced [electron-transfer flavoprotein] + 2 ATP = 2 adenosylcob(III)alamin + 2 triphosphate + oxidized [electron-transfer flavoprotein] + 3 H(+) [RHEA:28671]

Not placed at a step:
Other members. Genes: cobQ (KGMB02408_41230, A0A401M086)
